MapMan bin: Solute transport > primary active transport > V-type ATPase complex > peripheral V1 subcomplex > subunit B
Species: Marchantia polymorpha
Database: MapMan bin assignment (MapMan store resource 538)
Identifier: 24.1.1.2.2
Parent bin: Solute transport > primary active transport > V-type ATPase complex > peripheral V1 subcomplex

Genes assigned to this bin (2):
- mapoly0093s0019
- mapoly0113s0041
